# Starch and sucrose metabolism - Xanthomonas sacchari
KEGG pathway xsa00500
Organism: Xanthomonas sacchari (Prokaryotes > Bacteria > other Gammaproteobacteria > Xanthomonas)
Genes are placed on KEGG's reference pathway by orthology. The organism may not use every step.
Class: Metabolism > Carbohydrate metabolism

## Glycogen biosynthesis, glucose-1P => glycogen/starch (module M00854, complete in this genome)
1) D-Glucose 1-phosphate => UDP-glucose. UTP + D-Glucose 1-phosphate <=> Diphosphate + UDP-glucose (R00289, EC 2.7.7.9). Catalysed by UTP--glucose-1-phosphate uridylyltransferase: SB85_02870.
2) UDP-glucose => Amylose. UDP-glucose + Amylose <=> UDP + Amylose (R00292, EC 2.4.1.11). Catalysed by glycogen synthase: SB85_20375.
3) From the substrate of step 1: D-Glucose 1-phosphate => ADP-glucose. Reaction R00948. No gene is listed for this step.
4) ADP-glucose => Amylose. ADP-glucose + Amylose <=> ADP + Amylose (R02421, EC 2.4.1.21). Catalysed by starch synthase: SB85_16415.
5) Amylose <=> Starch (R02110, EC 2.4.1.18). Catalysed by 1,4-alpha-glucan branching enzyme: SB85_16110, SB85_16410.

## Trehalose biosynthesis, D-glucose-1P => trehalose (module M00565, partly present)
1) D-Glucose 1-phosphate => ADP-glucose. Reaction R00948. No gene is listed for this step.
2) ADP-glucose => Amylose. Reaction R02421 (SB85_16415), as in step 4 of module M00854.
3) Amylose => Starch. Reaction R02110 (SB85_16110, SB85_16410), as in step 5 of module M00854.
4) Starch => Maltodextrin. Starch + n H2O <=> (n+1) Maltodextrin (R11261, EC 3.2.1.68). Catalysed by isoamylase: SB85_16390, SB85_19810.
5) Maltodextrin <=> 1-alpha-D-[(1->4)-alpha-D-Glucosyl](n-1)-alpha-D-glucopyranoside (R01824, EC 5.4.99.15). Catalysed by (1->4)-alpha-D-glucan 1-alpha-D-glucosylmutase: SB85_16395.
6) 1-alpha-D-[(1->4)-alpha-D-Glucosyl](n-1)-alpha-D-glucopyranoside => alpha,alpha-Trehalose. 1-alpha-D-[(1->4)-alpha-D-Glucosyl](n-1)-alpha-D-glucopyranoside + H2O <=> alpha,alpha-Trehalose + Maltodextrin (R11256, EC 3.2.1.141). Catalysed by maltooligosyltrehalose trehalohydrolase: SB85_16405.

## Further reactions
* Starch => D-Glucose 1-phosphate. Starch + Orthophosphate <=> Amylose + D-Glucose 1-phosphate (R02111, EC 2.4.1.1). Catalysed by 4-alpha-glucanotransferase: SB85_16400.
* D-Glucose 1-phosphate <=> D-Glucose 6-phosphate (R08639, EC 5.4.2.2). Catalysed by phosphomannomutase / phosphoglucomutase: SB85_09625, SB85_14950.
* D-Glucose => D-Glucose 6-phosphate. ATP + D-Glucose <=> ADP + D-Glucose 6-phosphate (R00299, EC 2.7.1.2). Catalysed by glucokinase: SB85_00725, SB85_18315.
* alpha,alpha-Trehalose => D-Glucose. alpha,alpha-Trehalose + H2O <=> 2 D-Glucose (R00010, EC 3.2.1.28). Catalysed by alpha,alpha-trehalase: treA (SB85_10515).
* D-Glucose 6-phosphate <=> D-Fructose 6-phosphate (R00771, EC 5.3.1.9). Catalysed by glucose-6-phosphate isomerase: SB85_01085.
* UDP-glucose + D-Glucose 6-phosphate => alpha,alpha'-Trehalose 6-phosphate. UDP-glucose + alpha-D-Glucose 6-phosphate <=> UDP + alpha,alpha'-Trehalose 6-phosphate (R02737, EC 2.4.1.15). Catalysed by trehalose 6-phosphate synthase: SB85_00055.
* alpha,alpha'-Trehalose 6-phosphate => alpha,alpha-Trehalose. alpha,alpha'-Trehalose 6-phosphate + H2O <=> alpha,alpha-Trehalose + Orthophosphate (R02778, EC 3.1.3.12). Catalysed by trehalose 6-phosphate phosphatase: SB85_00065.
* alpha-Maltose 1-phosphate => Amylose. alpha-Maltose 1-phosphate + Amylose(n) <=> Orthophosphate + Amylose(n+2) (R09994, EC 2.4.99.16). Catalysed by starch synthase (maltosyl-transferring): SB85_16100.
* Cellobiose => D-Glucose. Cellobiose + H2O <=> 2 D-Glucose (R00306, EC 3.2.1.21). Catalysed by beta-glucosidase: SB85_00695, SB85_01095, SB85_03900, SB85_15190, SB85_15265.
* 6-Phospho-beta-D-glucosyl-(1,4)-D-glucose => D-Glucose 6-phosphate + D-Glucose. 6-Phospho-beta-D-glucosyl-(1,4)-D-glucose + H2O <=> D-Glucose + D-Glucose 6-phosphate (R00839, EC 3.2.1.86). Catalysed by 6-phospho-beta-glucosidase: SB85_00670.
* Cellulose => Cellodextrin. Cellulose + H2O <=> Cellulose + Cellodextrin (R11307, EC 3.2.1.4). Catalysed by endoglucanase: SB85_05320, SB85_10490, SB85_10495, SB85_13415, SB85_13420, SB85_13425, SB85_14600.
* Cellodextrin => Cellobiose + D-Glucose. Cellodextrin + (n-2) H2O <=> (n-2) D-Glucose + Cellobiose (R02887, EC 3.2.1.21). Catalysed by beta-glucosidase: SB85_00695, SB85_01095, SB85_03900, SB85_15190, SB85_15265.
* Cellodextrin <=> Cellobiose (R11308, EC 3.2.1.4). Catalysed by endoglucanase: SB85_05320, SB85_10490, SB85_10495, SB85_13415, SB85_13420, SB85_13425, SB85_14600.
* Starch <=> Dextrin + Maltose (R02112, EC 3.2.1.1). Catalysed by alpha-amylase: SB85_08975; maltose alpha-D-glucosyltransferase / alpha-amylase: SB85_16105.
* Maltose => D-Glucose. Maltose + H2O <=> 2 D-Glucose (R00028, EC 3.2.1.20). Catalysed by alpha-glucosidase: SB85_04270, SB85_04280, SB85_15835.
* Maltose <=> alpha,alpha-Trehalose (R01557, EC 5.4.99.16). Catalysed by maltose alpha-D-glucosyltransferase / alpha-amylase: SB85_16105.
* Maltose => D-Glucose + Amylose. Amylose + n D-Glucose <=> n Maltose (R05196, EC 2.4.1.25). Catalysed by 4-alpha-glucanotransferase: SB85_16400.
* Maltodextrin => Maltose. Maltodextrin + H2O <=> Maltose (R11262, EC 3.2.1.1). Catalysed by alpha-amylase: SB85_08975; maltose alpha-D-glucosyltransferase / alpha-amylase: SB85_16105.
* Sucrose => D-Glucose + D-Fructose. Sucrose + H2O <=> D-Fructose + D-Glucose (R00801, EC 3.2.1.20). Catalysed by alpha-glucosidase: SB85_04270, SB85_04280, SB85_15835.
* D-Fructose => D-Fructose 6-phosphate. ATP + D-Fructose <=> ADP + D-Fructose 6-phosphate (R00760, EC 2.7.1.4). Catalysed by fructokinase: SB85_15675.
* Sucrose => D-Fructose + Amylose. Sucrose + Amylose <=> D-Fructose + Amylose (R01823, EC 2.4.1.4). Catalysed by amylosucrase: SB85_17110.
* UDP-glucose => Cellulose. UDP-glucose + Cellulose <=> UDP + Cellulose (R02889, EC 2.4.1.12). Catalysed by cellulose synthase (UDP-forming): SB85_09330.
* beta-D-Glucoside => D-Glucose. beta-D-Glucoside + H2O <=> D-Glucose + ROH (R03527, EC 3.2.1.21). Catalysed by beta-glucosidase: SB85_00695, SB85_01095, SB85_03900, SB85_15190, SB85_15265.

## Compounds on the reference map, across all species
UDP-glucose; D-Glucose; D-Fructose 6-phosphate; Sucrose; D-Glucose 6-phosphate; D-Fructose; D-Glucose 1-phosphate; Cellobiose; Maltose; Isomaltose; Starch; Dextran; GDP-glucose; ADP-glucose; CDP-glucose; beta-D-Glucose 1-phosphate; alpha,alpha'-Trehalose 6-phosphate; Amylose; Dextrin; Cellulose; beta-D-Glucoside; 1,3-beta-D-Glucan; Cyclomaltodextrin; alpha,alpha-Trehalose; alpha-D-Glucose 1,6-bisphosphate; Levanbiose; Cellodextrin; Maltodextrin; Sucrose 6'-phosphate; Maltose 6'-phosphate; (2,1-beta-D-Fructosyl)n; 6-Phospho-beta-D-glucosyl-(1,4)-D-glucose; 3-Ketosucrose; Levan; 1-alpha-D-[(1->4)-alpha-D-Glucosyl](n-1)-alpha-D-glucopyranoside; Sucrose 6-phosphate; alpha-Maltose 1-phosphate

## Modules complete in this genome
* Glycogen biosynthesis, glucose-1P => glycogen/starch (M00854)

## Related pathways
* Glycolysis / Gluconeogenesis; Amino sugar and nucleotide sugar metabolism
